Glycerophospholipid metabolism in Rathayibacter tritici

Class: Membrane lipid metabolism. Proteins placed by automatic annotation (unreviewed entries).

Member: glycerol-3-phosphate dehydrogenase [NAD(P)(+)] (EC 1.1.1.94); glycerol-3-phosphate dehydrogenase (NAD(+)) (EC 1.1.1.8). Genes: gpsA (A6122_1648, A0A169C0K5)
  sn-glycerol 3-phosphate + NAD(+) = dihydroxyacetone phosphate + NADH + H(+) [RHEA:11092]
  sn-glycerol 3-phosphate + NADP(+) = dihydroxyacetone phosphate + NADPH + H(+) [RHEA:11096]
